A KEGG organism pathway
Organism: Antrostomus carolinensis (chuck-will's-widow) (Eukaryotes > Animals > Birds > other Neoaves)
Projected from a reference pathway through KEGG orthologs, so not all of it need apply to this organism.
Only part of this genome's gene assignments is listed here.

Interactions and regulation (reference wiring, genes placed by orthology)
Key: -> activation, -| inhibition, => induced expression, =| repressed expression, --- binding, -+- dissociation, ..> indirect effect, -/- lost interaction, ... state change.
CASP3 -> XKR9/104522525 [XKR4_6_7]
CASP3 -| ATP11C/ATP11B
XKR9/104522525 [XKR4_6_7] --- BSG
XKR9/104522525 [XKR4_6_7] ... Phosphatidylserine
Phosphatidylserine --- GAS6; PROS1; HAVCR2/104524267 [TIMD4]; STAB1/STAB2
GAS6 --- 104525517 [MERTK]; TYRO3
104525517 [MERTK] -> MAPK1 (indirect effect)
MAPK1 => PTGS2; ATP2A2/104530429 [ATP2A] (indirect effect)
PTGS2 -> Prostaglandin E2 (indirect effect)
Prostaglandin E2 -> PTGER2/104519963 [PTGER4]
PTGER2/104519963 [PTGER4] -> CREB1 (indirect effect)
ATP2A2/104530429 [ATP2A] -| 104526932 [CAMK2] (indirect effect)
104526932 [CAMK2] phosphorylates 104519375 [P38] group (104519375 [P38], 104520595 [P38], 104523137 [P38], 104528537 [P38])
104519375 [P38] group phosphorylates 104530635 [MAPKAPK2]
104530635 [MAPKAPK2] ... ALOX5 (phosphorylation)
PROS1 --- 104525517 [MERTK]; TYRO3
HAVCR2/104524267 [TIMD4] -> 104523859 [RAC1]
104523859 [RAC1] -> ABCA1
STAB1/STAB2 --- GULP1
GULP1 -> 104523859 [RAC1]
ATP11C/ATP11B --- CDC50A/104527579 [TMEM30]
ATP11C/ATP11B ... Phosphatidylserine
ATP --- P2RY6/P2RY12/104524505 [P2RY2]
UTP --- P2RY6/P2RY12/104524505 [P2RY2]
Sphingosine 1-phosphate --- S1PR1
S1PR1 -> NFATC2/NFATC3
NFATC2/NFATC3 => ARNT/104529039 [HIF1A]
104528784 [CX3CL1] --- CX3CR1
CX3CR1 => 104525517 [MERTK] (indirect effect)
THBS1 --- CD36
CD36 -> MAP2K2/104522175 [MAP2K1] (indirect effect)
MAP2K2/104522175 [MAP2K1] phosphorylates MAPK1
ANO6 group (ANO6, ANO5, ANO7, ANO9, 104525270 [ANO3]) ... Phosphatidylserine
104528327 [CALR] --- 104522035 [LRP1]; C1QA/C1QB/C1QC
C1QA/C1QB/C1QC --- 104522035 [LRP1]; 104524776 [SCARF1]
104522035 [LRP1] --- GULP1
104524776 [SCARF1] --- GULP1
CD47 --- SIRPA
SIRPA -> PTPN6; PTPN11/104531019 [PTPN11]; PECAM1
PECAM1 -> PTPN6
PECAM1 --- PECAM1
104520556 [ITGAV] --- ITGB3/ITGB5
ITGB3/ITGB5 --- PTK2
ADAM17 group (ADAM17, ADAM9, 104520833 [ADAM10], 104519147 [ADAM9]) -| 104525517 [MERTK]
MEGF11/MEGF10 --- C1QA/C1QB/C1QC; GULP1
JAK2 phosphorylates MAPK1
RAB5A/104528036 [RAB5B]/104526796 [RAB5C] --- TGFBRAP1 group (TGFBRAP1, VPS8, VPS11, VPS18, VPS33A)
DUSP4 group (DUSP4, DUSP16, DUSP5, 104519755 [DUSP2S]) -| MAPK1
NAD+ -> SIRT1
SIRT1 -> 104526893 [PBX1]
104526893 [PBX1] => IL10
SLC66A1/104531000 [PQLC2] ... L-Arginine
VPS11 group (VPS11, VPS18, VPS33A, VPS39, VPS41) --- RAB7A/RAB7B
104521992 [LIPA]/104530284 [LIPA] -> 104528076 [NR1H3]; PPARD/PPARG
104528076 [NR1H3] => ABCA1
PLA2G15 -> PPARD/PPARG
PPARG --- 104526783 [RXRA]
PPARG => 104525517 [MERTK]; GAS6; CD36

Genes
UQCRFS1 (104520014): ubiquinol-cytochrome c reductase iron-sulfur subunit [K00411; EC 7.1.1.8]
ALOX5 (104521858): arachidonate 5-lipoxygenase [K00461; EC 1.13.11.34]
104521992: putative lysosomal acid lipase/cholesteryl ester hydrolase [K01052; EC 3.1.1.13]
104530284: lysosomal acid lipase/cholesteryl ester hydrolase [K01052; EC 3.1.1.13]
104523057: LOW QUALITY PROTEIN: caspase-1-like [K01370; EC 3.4.22.36]
ARG2 (104518892): LOW QUALITY PROTEIN: arginase-2, mitochondrial [K01476; EC 3.5.3.1]
ODC1 (104518810): ornithine decarboxylase [K01581; EC 4.1.1.17]
CASP3 (104529212): caspase 3 [K02187; EC 3.4.22.56]
PANX1 (104529330): pannexin 1 [K03443]
PROS1 (104521151): protein S [K03908]
C1QA (104522326): complement C1q subcomponent subunit A [K03986]
C1QB (104522324): complement C1q subcomponent subunit B [K03987]
C1QC (104522325): complement C1q subcomponent subunit C [K03988]
CX3CR1 (104531163): CX3C chemokine receptor 1 [K04192]
PTGER2 (104522486): prostaglandin E2 receptor EP2 subtype [K04259]
104519963: prostaglandin E2 receptor EP4 subtype [K04261]
104524505: P2Y purinoceptor 2-like [K04269]
P2RY6 (104521377): P2Y purinoceptor 6 [K04272]
S1PR1 (104523562): sphingosine 1-phosphate receptor 1 [K04288]
P2RY12 (104522627): P2Y purinoceptor 12 [K04298]
104522175: dual specificity mitogen-activated protein kinase kinase 1 [K04368; EC 2.7.12.2]
MAP2K2 (104518296): mitogen-activated protein kinase kinase 2 [K04369; EC 2.7.12.2]
MAPK1 (104519041): mitogen-activated protein kinase 1 [K04371; EC 2.7.11.24]
104523859: ras-related C3 botulinum toxin substrate 1 [K04392]
104528198: caspase 7 [K04397; EC 3.4.22.60]
CRK (104521724): adapter molecule crk [K04438]
CRKL (104526875): crk-like protein [K04438]
104519375: mitogen-activated protein kinase 11 [K04441; EC 2.7.11.24]
104520595: mitogen-activated protein kinase 12 [K04441; EC 2.7.11.24]
104523137: mitogen-activated protein kinase 13 [K04441; EC 2.7.11.24]
104528537: mitogen-activated protein kinase 14 [K04441; EC 2.7.11.24]
104530635: MAP kinase-activated protein kinase 2 [K04443; EC 2.7.11.1]
JAK2 (104517717): Janus kinase 2 [K04447; EC 2.7.10.2]
104519755: dual specificity protein phosphatase [K04459; EC 3.1.3.16, 3.1.3.48]
DUSP4 (104523692): dual specificity protein phosphatase [K04459; EC 3.1.3.16, 3.1.3.48]
DUSP16 (104524039): dual specificity protein phosphatase [K04459; EC 3.1.3.16, 3.1.3.48]
DUSP5 (104526843): dual specificity protein phosphatase [K04459; EC 3.1.3.16, 3.1.3.48]
PPARD (104529093): peroxisome proliferator-activated receptor delta [K04504]
104526932: calcium/calmodulin-dependent protein kinase (CaM kinase) II [K04515; EC 2.7.11.17]
104522035: low-density lipoprotein receptor-related protein 1 (alpha-2-macroglobulin receptor) [K04550]
TYRO3 (104523581): TYRO3 protein tyrosine kinase 3 [K05116; EC 2.7.10.1]
104525517: c-mer proto-oncogene tyrosine kinase [K05117; EC 2.7.10.1]
IL10 (104523982): interleukin-10 [K05443]
GAS6 (104523687): growth arrest-specific 6 [K05464]
104528784: C-X3-C motif chemokine 1 [K05508]
ABCA1 (104530827): ATP-binding cassette, subfamily A (ABC1), member 1 [K05641]
PTPN6 (104530610): tyrosine-protein phosphatase non-receptor type 6 [K05697; EC 3.1.3.48]
PTK2 (104532969): focal adhesion kinase 1 [K05725; EC 2.7.10.2]
ATP2A2 (104528639): P-type Ca2+ transporter type 2A [K05853; EC 7.2.2.10]
104530429: P-type Ca2+ transporter type 2A [K05853; EC 7.2.2.10]
CREB1 (104526139): cyclic AMP-responsive element-binding protein 1 [K05870]
ADAM17 (104522582): disintegrin and metalloproteinase domain-containing protein 17 [K06059; EC 3.4.24.86]
PLA2G15 (104532067): group XV phospholipase A2 [K06129; EC 3.1.1.5]
CD36 (104523718): platelet glycoprotein 4 isoform X1 [K06259]
CD47 (104525370): CD47 antigen (Rh-related antigen, integrin-associated signal transducer) [K06266]
PECAM1 (104519392): platelet/endothelial cell adhesion molecule [K06471]
104520556: LOW QUALITY PROTEIN: integrin alpha-V [K06487]
ITGB3 (104525387): integrin beta-3 isoform X1 [K06493]
BSG (104526226): basigin [K06535]
SIRPA (104527285): signal-regulatory protein alpha/beta1/gamma [K06551]
ITGB5 (104527442): integrin beta-5 [K06588]
104520833: disintegrin and metalloproteinase domain-containing protein 10 [K06704; EC 3.4.24.81]
104519147: disintegrin and metalloproteinase domain-containing protein 9 [K06834; EC 3.4.24.-]
ADAM9 (104526545): disintegrin and metalloproteinase domain-containing protein 9 [K06834; EC 3.4.24.-]
PTPN11 (104524022): tyrosine-protein phosphatase non-receptor type 11 [K07293; EC 3.1.3.48]
104531019: tyrosine-protein phosphatase non-receptor type 11 [K07293; EC 3.1.3.48]
104521658: MFS transporter, SP family, solute carrier family 2 (facilitated glucose transporter), member 1 [K07299]
RAB14 (104518926): ras-related protein Rab-14 [K07881]
RAB5A (104525751): ras-related protein Rab-5A isoform X1 [K07887]
104528036: ras-related protein Rab-5B [K07888]
104526796: ras-related protein Rab-5C [K07889]
RAB7A (104523736): ras-related protein Rab-7a isoform X1 [K07897; EC 3.6.5.2]
RAB7B (104526057): Ras-related protein Rab-7B [K07898]
RAB17 (104517894): Ras-related protein Rab-17 [K07909]
104528327: calreticulin [K08057]
SLC16A1 (104522741): monocarboxylate transporter 1 [K08179]
104529039: hypoxia-inducible factor 1 alpha [K08268]
GPR132 (104522624): probable G-protein coupled receptor 132 [K08426]
104526783: retinoid X receptor alpha [K08524]
PPARG (104527114): peroxisome proliferator-activated receptor gamma [K08530]
104528076: liver X receptor alpha [K08536]
104528077: carnitine O-palmitoyltransferase 1, liver isoform [K08765; EC 2.3.1.21]
ARNT (104524722): aryl hydrocarbon receptor nuclear translocator [K09097]
104526893: pre-B-cell leukemia transcription factor 1 [K09355]
CH25H (104520308): cholesterol 25-hydroxylase [K10223; EC 1.14.99.38]
SIRT1 (104524190): NAD-dependent protein deacetylase sirtuin-1 [K11411; EC 2.3.1.286]
PTGS2 (104520827): prostaglandin G/H synthase 2 isoform X1 [K11987; EC 1.14.99.1]
104529266: serum/glucocorticoid-regulated kinase 1 [K13302; EC 2.7.11.1]
PLA2G6 (104524957): calcium-independent phospholipase A2 [K16343; EC 3.1.1.4]
THBS1 (104523798): thrombospondin-1 [K16857]
NFATC2 (104529339): nuclear factor of activated T-cells, cytoplasmic 2 [K17332]
NFATC3 (104530997): nuclear factor of activated T-cells, cytoplasmic 3 [K17333]
STAB2 (104532199): stabilin-2 [K19013]
STAB1 (104529222): stabilin-1 [K19020]
ANO5 (104522901): anoctamin-5 [K19480]
104525270: anoctamin-3 [K19498]
ANO6 (104524092): anoctamin-6 [K19500]
ANO7 (104522224): anoctamin-7 [K19501]
ANO9 (104527656): anoctamin-9 [K19503]
TGFBRAP1 (104526002): vacuolar protein sorting-associated protein 3 [K20177]
VPS8 (104518043): vacuolar protein sorting-associated protein 8 [K20178]
VPS11 (104517719): vacuolar protein sorting-associated protein 11 [K20179]
VPS18 (104528139): vacuolar protein sorting-associated protein 18 [K20181]
VPS33A (104517965): vacuolar protein sorting-associated protein 33A [K20182]
VPS39 (104524993): Vam6/Vps39-like protein vacuolar protein sorting-associated protein 39 [K20183]
VPS41 (104521508): vacuolar protein sorting-associated protein 41 [K20184]
HAVCR2 (104524265): hepatitis A virus cellular receptor 1 [K20413]
GULP1 (104524989): PTB domain-containing engulfment adapter protein 1 [K23285]
SLC66A1 (104523738): solute carrier family 66 (lysosomal lysine-arginine transporter), member 1 [K23678]
104531000: solute carrier family 66 (lysosomal lysine-arginine transporter), member 1 [K23678]
MEGF11 (104525248): multiple epidermal growth factor-like domains protein 10/11 [K24068]
MEGF10 (104528545): multiple epidermal growth factor-like domains protein 10/11 [K24068]
104524776: scavenger receptor class F member 1 [K24318]
104522525: XK-related protein 6 [K26811]
XKR9 (104522297): XK-related protein 9 [K26814]
ATP11C (104531196): phospholipid-transporting ATPase [K26934; EC 7.6.2.1]
ATP11B (104531969): phospholipid-transporting ATPase [K26934; EC 7.6.2.1]
CDC50A (104518965): cell cycle control protein 50 [K26935]
104527579: cell cycle control protein 50 [K26935]
104524267: T-cell immunoglobulin and mucin domain-containing protein 4 [K26936]

Name of this pathway: Efferocytosis - Antrostomus carolinensis (chuck-will's-widow)
KEGG pathway acar04148
Class: Cellular Processes > Transport and catabolism
